L-serine biosynthesis in Coniosporium apollinis CBS 100218

Class: Amino-acid biosynthesis. Proteins placed by automatic annotation (unreviewed entries).

Sub-pathway: L-serine from 3-phospho-D-glycerate
Step 1 of 3: phosphoglycerate dehydrogenase (EC 1.1.1.95). Genes: W97_07853 (R7Z354)
  (2R)-3-phosphoglycerate + NAD(+) = 3-phosphooxypyruvate + NADH + H(+) [RHEA:12641]
Step 1 of 3: phosphoglycerate dehydrogenase (EC 1.1.1.95); 2-oxoglutarate reductase (EC 1.1.1.399). Genes: W97_05821 (R7YY57)
  (2R)-3-phosphoglycerate + NAD(+) = 3-phosphooxypyruvate + NADH + H(+) [RHEA:12641]
  (R)-2-hydroxyglutarate + NAD(+) = 2-oxoglutarate + NADH + H(+) [RHEA:49612]
Step 2 of 3: phosphoserine transaminase (EC 2.6.1.52). Genes: W97_00806 (R7YJ14)
  O-phospho-L-serine + 2-oxoglutarate = 3-phosphooxypyruvate + L-glutamate [RHEA:14329]
  4-(phosphooxy)-L-threonine + 2-oxoglutarate = (R)-3-hydroxy-2-oxo-4-phosphooxybutanoate + L-glutamate [RHEA:16573]

Not placed at a step:
Other members. Genes: W97_06965 (R7Z0E1)
